Ligand: Unc5b
Organism: Rattus norvegicus
Protein name: Netrin receptor UNC5B

Receptors in cell-cell communication lists:
Flrt1: listed by ConnectomeDB2025; inferred from the human pair; PMID 26633812
Flrt2 (Leucine-rich repeat transmembrane protein FLRT2): listed by ConnectomeDB2025; inferred from the human pair; PMID 21673655, 26633812
Flrt3 (Leucine-rich repeat transmembrane protein FLRT3): listed by ConnectomeDB2025; inferred from the human pair; PMID 26633812
Robo4 (Roundabout homolog 4): listed by ConnectomeDB2025; inferred from the human pair; PMID 21238923